Glutathione metabolism - Porphyrobacter sp. LM 6
KEGG pathway porl00480
Organism: Porphyrobacter sp. LM 6 (Prokaryotes > Bacteria > Alphaproteobacteria > Porphyrobacter)
The steps and any description are KEGG's general ones. This genome's genes are matched to them by orthology.
Class: Metabolism > Metabolism of other amino acids

[Glutathione biosynthesis, glutamate => glutathione (module M00118, complete in this genome)]
Step 1: L-Glutamate => gamma-L-Glutamyl-L-cysteine. ATP + L-Glutamate + L-Cysteine <=> ADP + Orthophosphate + gamma-L-Glutamyl-L-cysteine (R00894, EC 6.3.2.2). Catalysed by glutamate---cysteine ligase: BG023_111488.
Step 2: gamma-L-Glutamyl-L-cysteine => Glutathione. ATP + gamma-L-Glutamyl-L-cysteine + Glycine <=> ADP + Orthophosphate + Glutathione (R00497, EC 6.3.2.3). Catalysed by glutathione synthase: BG023_111920.

[Further reactions]
NADPH + Glutathione disulfide => NADP+ + Glutathione. 2 Glutathione + NADP+ <=> Glutathione disulfide + NADPH + H+ (R00115, EC 1.8.1.7). Catalysed by glutathione reductase (NADPH): BG023_111692.
Glutathione => Glutathione disulfide. Hydrogen peroxide + 2 Glutathione <=> Glutathione disulfide + 2 H2O (R00274, EC 1.11.1.9). Catalysed by glutathione peroxidase: BG023_112088.
Glutathione => Cys-Gly + L-Glutamate. Glutathione + H2O <=> Cys-Gly + L-Glutamate (R00494, EC 3.4.19.13). Catalysed by gamma-glutamyltranspeptidase / glutathione hydrolase: BG023_11551.
Cys-Gly => Glycine + L-Cysteine. Cys-Gly + H2O <=> L-Cysteine + Glycine (R00899, EC 3.4.11.1, 3.4.11.2). Catalysed by leucyl aminopeptidase: BG023_111266, BG023_112441; aminopeptidase N: BG023_11258.
Glutathione + L-Amino acid => (5-L-Glutamyl)-L-amino acid + Cys-Gly. Glutathione + L-Amino acid <=> Cys-Gly + (5-L-Glutamyl)-L-amino acid (R01262, EC 2.3.2.2). Catalysed by gamma-glutamyltranspeptidase / glutathione hydrolase: BG023_11551.
RX + Glutathione => R-S-Glutathione. RX + Glutathione <=> Halide + R-S-Glutathione (R03522, EC 2.5.1.18). Catalysed by glutathione S-transferase: BG023_1113, BG023_111436, BG023_112149, BG023_112332, BG023_112408, BG023_11265, BG023_11465, BG023_11672, BG023_11715, BG023_11866.
R-S-Glutathione => R-S-Cysteinylglycine + L-Glutamate. R-S-Glutathione + H2O <=> R-S-Cysteinylglycine + L-Glutamate (R03916, EC 2.3.2.2). Catalysed by gamma-glutamyltranspeptidase / glutathione hydrolase: BG023_11551.
R-S-Cysteinylglycine => S-Substituted L-cysteine + Glycine. R-S-Cysteinylglycine + H2O <=> S-Substituted L-cysteine + Glycine (R04951, EC 3.4.11.1, 3.4.11.2). Catalysed by leucyl aminopeptidase: BG023_111266, BG023_112441; aminopeptidase N: BG023_11258.
Glutathione => Glutathione disulfide. 2 Glutathione + ROOH <=> Glutathione disulfide + H2O + ROH (R12578, EC 1.11.1.27). Catalysed by glutaredoxin/glutathione-dependent peroxiredoxin: BG023_111724.
NADP+ => NADPH. Isocitrate + NADP+ <=> 2-Oxoglutarate + CO2 + NADPH + H+ (R00267, EC 1.1.1.42). Catalysed by isocitrate dehydrogenase: BG023_112221.
NADP+ => NADPH. beta-D-Glucose 6-phosphate + NADP+ <=> D-Glucono-1,5-lactone 6-phosphate + NADPH + H+ (R02736, EC 1.1.1.363, 1.1.1.49). Catalysed by glucose-6-phosphate 1-dehydrogenase: BG023_111191.
L-Ornithine => Putrescine. L-Ornithine <=> Putrescine + CO2 (R00670, EC 4.1.1.17). Catalysed by ornithine decarboxylase: BG023_111670.

[Compounds on the reference map, across all species]
NADPH; NADP+; Acetyl-CoA; L-Glutamate; Glycine; Glutathione; Ascorbate; L-Ornithine; L-Cysteine; Glutathione disulfide; Putrescine; L-Amino acid; Spermidine; gamma-L-Glutamyl-L-cysteine; Spermine; RX; Cys-Gly; Cadaverine; 5-Oxoproline; Trypanothione; R-S-Glutathione; Trypanothione disulfide; Bis-gamma-glutamylcystine; (5-L-Glutamyl)-L-amino acid; Dehydroascorbate; S-Substituted L-cysteine; S-Substituted N-acetyl-L-cysteine; R-S-Cysteinylglycine; Glutathionylspermidine; Glutathionylspermine; Bis(glutathionyl)spermine; Bis(glutathionyl)spermine disulfide; Aminopropylcadaverine; Glutathionylaminopropylcadaverine; Homotrypanothione; Homotrypanothione disulfide; Tryparedoxin; Tryparedoxin disulfide

[Modules complete in this genome]
Glutathione biosynthesis, glutamate => glutathione (M00118)

[Related pathways]
Arginine biosynthesis; Alanine, aspartate and glutamate metabolism; Cysteine and methionine metabolism; Taurine and hypotaurine metabolism; Cyanoamino acid metabolism
